# Cell cycle organisation > mitosis and meiosis > metaphase to anaphase transition > Anaphase-Promoting Complex/Cyclosome (APC/C)-dependent ubiquitination > APC/C E3 ubiquitin protein ligase complex > arc lamp subcomplex

Organism: Helianthus annuus
Source: MapMan bin assignment (PLAZA 5.0)

Cell cycle organisation > mitosis and meiosis > metaphase to anaphase transition > Anaphase-Promoting Complex/Cyclosome (APC/C)-dependent ubiquitination > APC/C E3 ubiquitin protein ligase complex > arc lamp subcomplex > component APC3 (3):
HanXRQChr04g0114411, HanXRQChr15g0482131, HanXRQChr15g0482141

Cell cycle organisation > mitosis and meiosis > metaphase to anaphase transition > Anaphase-Promoting Complex/Cyclosome (APC/C)-dependent ubiquitination > APC/C E3 ubiquitin protein ligase complex > arc lamp subcomplex > component APC6 (2):
HanXRQChr11g0331031 HanXRQChr15g0495211

Cell cycle organisation > mitosis and meiosis > metaphase to anaphase transition > Anaphase-Promoting Complex/Cyclosome (APC/C)-dependent ubiquitination > APC/C E3 ubiquitin protein ligase complex > arc lamp subcomplex > component APC7 (1):
- HanXRQChr13g0410111

Cell cycle organisation > mitosis and meiosis > metaphase to anaphase transition > Anaphase-Promoting Complex/Cyclosome (APC/C)-dependent ubiquitination > APC/C E3 ubiquitin protein ligase complex > arc lamp subcomplex > component APC8 (2):
HanXRQChr05g0155441 HanXRQChr14g0438801

Identifier: 13.3.3.1.1.2
Parent bin: Cell cycle organisation > mitosis and meiosis > metaphase to anaphase transition > Anaphase-Promoting Complex/Cyclosome (APC/C)-dependent ubiquitination > APC/C E3 ubiquitin protein ligase complex
Child terms with annotated genes: Cell cycle organisation > mitosis and meiosis > metaphase to anaphase transition > Anaphase-Promoting Complex/Cyclosome (APC/C)-dependent ubiquitination > APC/C E3 ubiquitin protein ligase complex > arc lamp subcomplex > component APC3 (3); Cell cycle organisation > mitosis and meiosis > metaphase to anaphase transition > Anaphase-Promoting Complex/Cyclosome (APC/C)-dependent ubiquitination > APC/C E3 ubiquitin protein ligase complex > arc lamp subcomplex > component APC6 (2); Cell cycle organisation > mitosis and meiosis > metaphase to anaphase transition > Anaphase-Promoting Complex/Cyclosome (APC/C)-dependent ubiquitination > APC/C E3 ubiquitin protein ligase complex > arc lamp subcomplex > component APC7 (1); Cell cycle organisation > mitosis and meiosis > metaphase to anaphase transition > Anaphase-Promoting Complex/Cyclosome (APC/C)-dependent ubiquitination > APC/C E3 ubiquitin protein ligase complex > arc lamp subcomplex > component APC8 (2)
